# Cell division > DNA replication > elongation > DNA-tracking platform > PCNA sliding clamp loader complex > component RFC1

Organism: Solanum lycopersicum
Source: MapMan bin assignment (MapMan store resource 539)

Genes assigned to this bin (1):
- LOC101249468 (replication factor C subunit 1)

Identifier: 13.1.3.4.2.1
Parent bin: Cell division > DNA replication > elongation > DNA-tracking platform > PCNA sliding clamp loader complex
